A KEGG organism pathway
Organism: Bradyrhizobium daqingense (Prokaryotes > Bacteria > Alphaproteobacteria > Bradyrhizobium)
Genes are placed on KEGG's reference pathway by orthology. The organism may not use every step.

## Interactions and regulation (reference wiring, genes placed by orthology)
Key: -> activation, -| inhibition, => induced expression, =| repressed expression, --- binding, -+- dissociation, ..> indirect effect, -/- lost interaction, ... state change.
Orthophosphate is linked to LPJ38_02080 [phoR] (relation type not given)
LPJ38_02080 [phoR] -> phoB (phosphorylation)
phoB => LPJ38_04930 [ALP]
Potassium cation is linked to LPJ38_10650 [envZ] (relation type not given)
LPJ38_10650 [envZ] -> LPJ38_10655 [ompR] (phosphorylation)
Potassium cation -> LPJ38_13580 [kdpD]
LPJ38_13580 [kdpD] -> LPJ38_13585 [kdpE] (phosphorylation)
LPJ38_13585 [kdpE] => kdpA; kdpB; LPJ38_13575 [kdpC]
LPJ38_02935 [glnD] -> LPJ38_26575 [glnB]
LPJ38_26575 [glnB] -> LPJ38_24495 [glnL]
LPJ38_24495 [glnL] -> ntrC (phosphorylation)
ntrC => glnA group (glnA, LPJ38_22890 [glnA], LPJ38_02160 [glnA], LPJ38_35680 [glnA])
Nitrogen is linked to LPJ38_24495 [glnL] and LPJ38_24505 [ntrY] (relation type not given)
LPJ38_24505 [ntrY] -> LPJ38_24510 [ntrX] (phosphorylation)
LPJ38_24510 [ntrX] => nifA
Succinate/(S)-Malate/L-Aspartate is linked to LPJ38_19900 [dctB] (relation type not given)
LPJ38_19900 [dctB] -> LPJ38_19905 [dctD] (phosphorylation)
LPJ38_19905 [dctD] => dctA group (dctA, LPJ38_19855 [dctA], LPJ38_28900 [dctA], LPJ38_11860 [dctA])
LPJ38_07895 [chvG] -> LPJ38_07900 [chvI] (phosphorylation)
the complex of LPJ38_34505 [cheA]/LPJ38_35240 [cheA]/LPJ38_05585 [cheA] + LPJ38_15530 [mcp] group (LPJ38_15530 [mcp], LPJ38_17685 [mcp], LPJ38_17960 [mcp], LPJ38_23475 [mcp], LPJ38_28170 [mcp], LPJ38_34485 [mcp], LPJ38_34495 [mcp], LPJ38_37795 [mcp], LPJ38_37800 [mcp], LPJ38_11380 [mcp], LPJ38_11960 [mcp], LPJ38_12425 [mcp]) + LPJ38_34490 [cheW] group (LPJ38_34490 [cheW], LPJ38_34500 [cheW], LPJ38_35235 [cheW], LPJ38_05590 [cheW]) -> LPJ38_34510 [cheY] group (LPJ38_34510 [cheY], LPJ38_35230 [cheY], LPJ38_05610 [cheY], LPJ38_10560 [cheY], LPJ38_05595 [cheY]); LPJ38_34475 [cheB]/LPJ38_35225 [cheB] (phosphorylation)
LPJ38_34475 [cheB]/LPJ38_35225 [cheB] -| LPJ38_15530 [mcp] group (demethylation)
LPJ38_34480 [cheR]/LPJ38_35220 [cheR]/LPJ38_05600 [cheR] -> LPJ38_15530 [mcp] group (methylation)
LPJ38_18335 [divJ] -> LPJ38_27620 [pleD]; LPJ38_27625 [divK] (phosphorylation)
LPJ38_27625 [divK] -> LPJ38_18610 [pleC]/LPJ38_20870 [pleC]
LPJ38_27625 [divK] -| LPJ38_31135 [cckA] (indirect effect)
LPJ38_31135 [cckA] -> LPJ38_35245 [chpT] (phosphorylation)
LPJ38_35245 [chpT] -| LPJ38_09855 [cpdR]/LPJ38_09200 [cpdR] (phosphorylation)
LPJ38_35245 [chpT] -> LPJ38_35200 [ctrA] (phosphorylation)
LPJ38_18610 [pleC]/LPJ38_20870 [pleC] -> LPJ38_27620 [pleD] (phosphorylation)
LPJ38_27620 [pleD] is linked to 3',5'-Cyclic diGMP (relation type not given)
Oxygen is linked to LPJ38_16855 [fixL]/LPJ38_29080 [fixL] (relation type not given)
LPJ38_16855 [fixL]/LPJ38_29080 [fixL] -> LPJ38_16850 [fixJ]/LPJ38_29085 [fixJ] (phosphorylation)
LPJ38_16850 [fixJ]/LPJ38_29085 [fixJ] => nifA; LPJ38_16840 [fixK] group (LPJ38_16840 [fixK], LPJ38_20400 [fixK], LPJ38_29095 [fixK], LPJ38_35550 [fixK])
LPJ38_02990 [regB]/LPJ38_06455 [regB] -> LPJ38_02995 [regA]/LPJ38_06450 [regA] (phosphorylation)
LPJ38_02995 [regA]/LPJ38_06450 [regA] => LPJ38_14200 [CYC] group (LPJ38_14200 [CYC], LPJ38_19575 [CYC], LPJ38_00460 [CYC], LPJ38_10260 [CYC]); nifA; petA; LPJ38_15215 [fbcH]; ccoN; ccoO; LPJ38_16880 [ccoQ]; ccoP; LPJ38_19890 [cydA]/LPJ38_12860 [cydA]; cydB/LPJ38_19895 [cydB]

## Genes
LPJ38_02080: ATP-binding protein [K07636; EC 2.7.13.3]
phoB (LPJ38_02050): phosphate regulon transcriptional regulator PhoB [K07657]
LPJ38_04930: alkaline phosphatase [K01077; EC 3.1.3.1]
LPJ38_04870: alkaline phosphatase D family protein [K01113; EC 3.1.3.1]
LPJ38_15895: alkaline phosphatase D family protein [K01113; EC 3.1.3.1]
pstS (LPJ38_29310): phosphate ABC transporter substrate-binding protein PstS [K02040]
pstS (LPJ38_33000): phosphate ABC transporter substrate-binding protein PstS [K02040]
pstS (LPJ38_02075): phosphate ABC transporter substrate-binding protein PstS [K02040]
LPJ38_10650: ATP-binding protein [K07638; EC 2.7.13.3]
LPJ38_10655: response regulator transcription factor [K07659]
LPJ38_13490: trypsin-like peptidase domain-containing protein [K04771; EC 3.4.21.107]
LPJ38_14830: Do family serine endopeptidase [K04771; EC 3.4.21.107]
LPJ38_15730: Do family serine endopeptidase [K04771; EC 3.4.21.107]
LPJ38_18585: Do family serine endopeptidase [K04771; EC 3.4.21.107]
LPJ38_09945: ATP-binding protein [K07641; EC 2.7.13.3]
LPJ38_16550: efflux RND transporter periplasmic adaptor subunit [K07799]
LPJ38_21630: efflux RND transporter periplasmic adaptor subunit [K07799]
LPJ38_24340: efflux RND transporter periplasmic adaptor subunit [K07799]
LPJ38_12890: efflux RND transporter periplasmic adaptor subunit [K07799]
LPJ38_24345: efflux RND transporter permease subunit [K07788]
LPJ38_24350: efflux RND transporter permease subunit [K07789]
LPJ38_26370: efflux RND transporter periplasmic adaptor subunit [K07798]
LPJ38_26375: CusA/CzcA family heavy metal efflux RND transporter [K07787]
LPJ38_13200: flagellin [K02406]
LPJ38_13205: flagellin [K02406]
LPJ38_31280: DUF1522 domain-containing protein [K02406]
LPJ38_31285: DUF1522 domain-containing protein [K02406]
LPJ38_31290: DUF1522 domain-containing protein [K02406]
LPJ38_31295: DUF1522 domain-containing protein [K02406]
LPJ38_21180: MotA/TolQ/ExbB proton channel family protein [K02556]
motA (LPJ38_13120): flagellar motor stator protein MotA [K02556]
LPJ38_13580: sensor histidine kinase KdpD [K07646; EC 2.7.13.3]
LPJ38_13585: response regulator transcription factor [K07667]
kdpA (LPJ38_13565): potassium-transporting ATPase subunit KdpA [K01546]
kdpB (LPJ38_13570): potassium-transporting ATPase subunit KdpB [K01547; EC 7.2.2.6]
LPJ38_13575: K(+)-transporting ATPase subunit C [K01548]
LPJ38_33975: response regulator transcription factor [K07772]
LPJ38_14790: tripartite tricarboxylate transporter permease [K07793]
LPJ38_18670: tripartite tricarboxylate transporter permease [K07793]
LPJ38_18760: tripartite tricarboxylate transporter permease [K07793]
LPJ38_23735: tripartite tricarboxylate transporter permease [K07793]
LPJ38_32080: tripartite tricarboxylate transporter permease [K07793]
LPJ38_02770: tripartite tricarboxylate transporter permease [K07793]
LPJ38_18230: tripartite tricarboxylate transporter TctB family protein [K07794]
LPJ38_18675: tripartite tricarboxylate transporter TctB family protein [K07794]
LPJ38_18755: tripartite tricarboxylate transporter TctB family protein [K07794]
LPJ38_32085: tripartite tricarboxylate transporter TctB family protein [K07794]
LPJ38_02765: tripartite tricarboxylate transporter TctB family protein [K07794]
LPJ38_14785: tripartite tricarboxylate transporter TctB family protein [K07794]
LPJ38_18235: tripartite tricarboxylate transporter substrate binding protein [K07795]
LPJ38_18680: tripartite tricarboxylate transporter substrate binding protein [K07795]
LPJ38_18750: tripartite tricarboxylate transporter substrate binding protein [K07795]
LPJ38_22580: tripartite tricarboxylate transporter substrate binding protein BugD [K07795]
LPJ38_23725: tripartite tricarboxylate transporter substrate binding protein [K07795]
LPJ38_32090: tripartite tricarboxylate transporter substrate binding protein [K07795]
LPJ38_12435: tripartite tricarboxylate transporter substrate binding protein [K07795]
LPJ38_14795: tripartite tricarboxylate transporter substrate binding protein BugD [K07795]
LPJ38_26660: COX15/CtaA family protein [K02259; EC 1.17.99.9]
dnaA (LPJ38_03380): chromosomal replication initiator protein DnaA [K02313]
LPJ38_07895: sensor histidine kinase [K14980; EC 2.7.13.3]
LPJ38_07900: response regulator transcription factor [K14981]
LPJ38_27505: M15 family metallopeptidase [K08641; EC 3.4.13.22]
LPJ38_13500: CoA ester lyase [K01644; EC 4.1.3.34]
LPJ38_05050: CoA ester lyase [K01644; EC 4.1.3.34]
LPJ38_32785: histidine kinase [K07675; EC 2.7.13.3]
LPJ38_28050: response regulator transcription factor [K07689]
LPJ38_30610: response regulator transcription factor [K07689]
LPJ38_32790: response regulator transcription factor [K07689]
LPJ38_28130: serine hydrolase [K01467; EC 3.5.2.6]
LPJ38_14460: Flp family type IVb pilin [K02651]
LPJ38_18520: Flp family type IVb pilin [K02651]
LPJ38_23200: Flp family type IVb pilin [K02651]
LPJ38_25835: Flp family type IVb pilin [K02651]
LPJ38_00365: Flp family type IVb pilin [K02651]
LPJ38_12075: Flp family type IVb pilin [K02651]
cpaB (LPJ38_00380): Flp pilus assembly protein CpaB [K02279]
cpaB (LPJ38_04215): Flp pilus assembly protein CpaB [K02279]
LPJ38_00385: type II and III secretion system protein family protein [K02280]
LPJ38_04220: type II and III secretion system protein family protein [K02280]
LPJ38_36725: type II and III secretion system protein family protein [K02280]
LPJ38_00395: AAA family ATPase [K02282]
LPJ38_04230: AAA family ATPase [K02282]
LPJ38_00400: CpaF family protein [K02283; EC 7.4.2.8]
LPJ38_00405: type II secretion system F family protein [K12510]
LPJ38_00410: type II secretion system F family protein [K12511]
LPJ38_02935: [protein-PII] uridylyltransferase [K00990; EC 2.7.7.59]
LPJ38_26575: P-II family nitrogen regulator [K04751]
LPJ38_24495: nitrogen regulation protein NR(II) [K07708; EC 2.7.13.3]
ntrC (LPJ38_24500): nitrogen regulation protein NR(I) [K07712]
LPJ38_22890: glutamine synthetase beta-grasp domain-containing protein [K01915; EC 6.3.1.2]
glnA (LPJ38_26580): type I glutamate--ammonia ligase [K01915; EC 6.3.1.2]
LPJ38_02160: glutamine synthetase family protein [K01915; EC 6.3.1.2]
LPJ38_35680: hypothetical protein [K01915; EC 6.3.1.2]
LPJ38_24505: PAS domain-containing sensor histidine kinase [K13598; EC 2.7.13.3]
LPJ38_24510: sigma-54 dependent transcriptional regulator [K13599]
nifA (LPJ38_35880): nif-specific transcriptional activator NifA [K02584]
LPJ38_20560: CoA transferase subunit A [K01034; EC 2.8.3.8, 2.8.3.9]
LPJ38_20555: 3-oxoacid CoA-transferase subunit B [K01035; EC 2.8.3.8, 2.8.3.9]
LPJ38_17700: acetyl-CoA acetyltransferase [K00626; EC 2.3.1.9]
LPJ38_19965: acetyl-CoA C-acyltransferase [K00626; EC 2.3.1.9]
LPJ38_19985: acetyl-CoA C-acyltransferase [K00626; EC 2.3.1.9]
LPJ38_21735: acetyl-CoA acetyltransferase [K00626; EC 2.3.1.9]
LPJ38_21860: acetyl-CoA C-acyltransferase [K00626; EC 2.3.1.9]
LPJ38_28275: thiolase domain-containing protein [K00626; EC 2.3.1.9]
LPJ38_32700: acetyl-CoA C-acetyltransferase [K00626; EC 2.3.1.9]
LPJ38_00555: acetyl-CoA C-acyltransferase [K00626; EC 2.3.1.9]
LPJ38_01425: acetyl-CoA C-acetyltransferase [K00626; EC 2.3.1.9]
LPJ38_33770: acetyl-CoA C-acetyltransferase [K00626; EC 2.3.1.9]
LPJ38_06110: acetyl-CoA C-acetyltransferase [K00626; EC 2.3.1.9]
LPJ38_09415: acetyl-CoA C-acetyltransferase [K00626; EC 2.3.1.9]
LPJ38_11005: thiolase family protein [K00626; EC 2.3.1.9]
LPJ38_19900: ATP-binding protein [K10125; EC 2.7.13.3]
LPJ38_19905: sigma-54 dependent transcriptional regulator [K10126]
LPJ38_19855: dicarboxylate/amino acid:cation symporter [K11103]
LPJ38_28900: C4-dicarboxylate transporter DctA [K11103]
dctA (LPJ38_37290): C4-dicarboxylate transporter DctA [K11103]
LPJ38_11860: dicarboxylate/amino acid:cation symporter [K11103]
rpoN (LPJ38_03915): RNA polymerase factor sigma-54 [K03092]
rpoN (LPJ38_36585): RNA polymerase factor sigma-54 [K03092]
LPJ38_37280: hydrogenase small subunit [K06282; EC 1.12.99.6]
LPJ38_37275: nickel-dependent hydrogenase large subunit [K06281; EC 1.12.99.6]
LPJ38_34480: methyltransferase domain-containing protein [K00575; EC 2.1.1.80]
LPJ38_35220: protein-glutamate O-methyltransferase CheR [K00575; EC 2.1.1.80]
LPJ38_05600: protein-glutamate O-methyltransferase CheR [K00575; EC 2.1.1.80]
LPJ38_15530: methyl-accepting chemotaxis protein [K03406]
LPJ38_17685: methyl-accepting chemotaxis protein [K03406]
LPJ38_17960: methyl-accepting chemotaxis protein [K03406]
LPJ38_23475: cache domain-containing protein [K03406]
LPJ38_28170: Cache 3/Cache 2 fusion domain-containing protein [K03406]
LPJ38_34485: methyl-accepting chemotaxis protein [K03406]
LPJ38_34495: methyl-accepting chemotaxis protein [K03406]
LPJ38_37795: methyl-accepting chemotaxis protein [K03406]
LPJ38_37800: methyl-accepting chemotaxis protein [K03406]
LPJ38_11380: cache domain-containing protein [K03406]
LPJ38_11960: PAS domain-containing methyl-accepting chemotaxis protein [K03406]
LPJ38_12425: methyl-accepting chemotaxis protein [K03406]
LPJ38_34490: chemotaxis protein CheW [K03408]
LPJ38_34500: chemotaxis protein CheW [K03408]
LPJ38_35235: chemotaxis protein CheW [K03408]
LPJ38_05590: chemotaxis protein CheW [K03408]
LPJ38_34505: chemotaxis protein CheA [K03407; EC 2.7.13.3]
LPJ38_35240: hybrid sensor histidine kinase/response regulator [K03407; EC 2.7.13.3]
LPJ38_05585: hybrid sensor histidine kinase/response regulator [K03407; EC 2.7.13.3]
LPJ38_34510: response regulator [K03413]
LPJ38_35230: response regulator [K03413]
LPJ38_05610: response regulator [K03413]
LPJ38_10560: response regulator [K03413]
LPJ38_05595: response regulator [K03413]
LPJ38_34475: chemotaxis response regulator protein-glutamate methylesterase [K03412; EC 3.1.1.61, 3.5.1.44]
LPJ38_35225: chemotaxis response regulator protein-glutamate methylesterase [K03412; EC 3.1.1.61, 3.5.1.44]
LPJ38_18610: ATP-binding protein [K07716; EC 2.7.13.3]
LPJ38_20870: HAMP domain-containing histidine kinase [K07716; EC 2.7.13.3]
LPJ38_27620: PleD family two-component system response regulator [K02488; EC 2.7.7.65]
LPJ38_18335: PAS domain-containing sensor histidine kinase [K11357; EC 2.7.13.3]
LPJ38_27625: response regulator [K11443]
LPJ38_31135: PAS domain-containing protein [K13587; EC 2.7.13.3]
LPJ38_35245: histidine phosphotransferase [K13588]
LPJ38_35200: response regulator transcription factor [K13584]
LPJ38_09855: response regulator [K13589]
LPJ38_09200: response regulator [K13589]
LPJ38_15140: TRAP transporter substrate-binding protein [K11688]
LPJ38_16810: TRAP transporter large permease subunit [K11690]
LPJ38_00670: TRAP transporter permease [K11690]
LPJ38_11905: TRAP transporter large permease subunit [K11690]
LPJ38_16855: PAS domain S-box protein [K14986; EC 2.7.13.3]
LPJ38_29080: PAS domain S-box protein [K14986; EC 2.7.13.3]
LPJ38_16850: response regulator transcription factor FixJ [K14987]
LPJ38_29085: response regulator transcription factor FixJ [K14987]
LPJ38_16840: helix-turn-helix domain-containing protein [K15861]
LPJ38_20400: helix-turn-helix domain-containing protein [K15861]
LPJ38_29095: helix-turn-helix domain-containing protein [K15861]
LPJ38_35550: helix-turn-helix domain-containing protein [K15861]
LPJ38_12630: sigma-54 dependent transcriptional regulator [K10943]
LPJ38_10045: amino acid ABC transporter ATP-binding protein [K10004; EC 7.4.2.1]
LPJ38_10040: ABC transporter permease subunit [K10002]
LPJ38_10035: amino acid ABC transporter permease [K10003]
LPJ38_21450: amino acid ABC transporter substrate-binding protein [K10001]
LPJ38_10030: amino acid ABC transporter substrate-binding protein [K10001]
LPJ38_32165: Crp/Fnr family transcriptional regulator [K10914]
LPJ38_05830: Crp/Fnr family transcriptional regulator [K10914]
LPJ38_31805: Crp/Fnr family transcriptional regulator [K10914]
LPJ38_03290: cyclic nucleotide-binding domain-containing protein [K10914]
LPJ38_08590: cyclic nucleotide-binding domain-containing protein [K10914]
glsA (LPJ38_21780): glutaminase A [K01425; EC 3.5.1.2]
glsA (LPJ38_29920): glutaminase A [K01425; EC 3.5.1.2]
LPJ38_02990: ActS/PrrB/RegB family redox-sensitive histidine kinase [K15011; EC 2.7.13.3]
LPJ38_06455: ATP-binding protein [K15011; EC 2.7.13.3]
LPJ38_02995: ActR/PrrA/RegA family redox response regulator transcription factor [K15012]
LPJ38_06450: response regulator transcription factor [K15012]
petA (LPJ38_15210): ubiquinol-cytochrome c reductase iron-sulfur subunit [K00411; EC 7.1.1.8]
LPJ38_15215: cytochrome b N-terminal domain-containing protein [K00410]
LPJ38_14200: c-type cytochrome [K08738]
LPJ38_19575: c-type cytochrome [K08738]
LPJ38_00460: c-type cytochrome [K08738]
LPJ38_10260: cytochrome c family protein [K08738]
ccoN (LPJ38_16870): cytochrome-c oxidase, cbb3-type subunit I [K00404; EC 7.1.1.9]
ccoO (LPJ38_16875): cytochrome-c oxidase, cbb3-type subunit II [K00405]
LPJ38_16880: cbb3-type cytochrome c oxidase subunit 3 [K00407]
ccoP (LPJ38_16885): cytochrome-c oxidase, cbb3-type subunit III [K00406]
LPJ38_19890: cytochrome ubiquinol oxidase subunit I [K00425; EC 7.1.1.7]
LPJ38_12860: cytochrome ubiquinol oxidase subunit I [K00425; EC 7.1.1.7]
LPJ38_19895: cytochrome d ubiquinol oxidase subunit II [K00426; EC 7.1.1.7]
cydB (LPJ38_12865): cytochrome d ubiquinol oxidase subunit II [K00426; EC 7.1.1.7]
LPJ38_18140: TolC family outer membrane protein [K12340]
LPJ38_24445: TolC family outer membrane protein [K12340]
LPJ38_34330: polysaccharide export protein [K01991]
LPJ38_03360: polysaccharide export protein [K01991]
LPJ38_26680: exopolysaccharide transport family protein [K16692; EC 2.7.10.3]
neuC (LPJ38_31915): UDP-N-acetylglucosamine 2-epimerase [K01791; EC 5.1.3.14]
wecB (LPJ38_33255): UDP-N-acetylglucosamine 2-epimerase (non-hydrolyzing) [K01791; EC 5.1.3.14]
wecC (LPJ38_33250): UDP-N-acetyl-D-mannosamine dehydrogenase [K02472; EC 1.1.1.336]
LPJ38_36050: pectinesterase family protein [K01051; EC 3.1.1.11]
LPJ38_19365: glycoside hydrolase family 5 protein [K01179; EC 3.2.1.4]

## Compounds on the reference map, across all species
Oxygen; Orthophosphate; L-Glutamate; D-Glucose; Manganese; Oxaloacetate; Zinc cation; Succinate; L-Aspartate; L-Glutamine; Copper; Nitrite; D-Glucose 6-phosphate; Fumarate; (S)-Malate; Citrate; Acetoacetate; CO; Potassium cation; Nitrate; Hydrogen; Nickel; Magnesium cation; Ubiquinone; Nitric oxide; L-Noradrenaline; Nitrogen; L-Adrenaline; Menaquinone; L-Fucose; Trimethylamine N-oxide; Bacitracin; Tetrathionate; (3R)-3-Hydroxydodecanoyl-[acyl-carrier protein]; 2-Demethylmenaquinone; Fe-enterobactin; Vancomycin; Lead; Polymyxin B; N-(3-(S)-Hydroxybutyryl)homoserine lactone; 3-Hydroxy-palmitic acid methyl ester; Ramoplanin A2; Colistin sulfate; Fe3+; AI-2; 3',5'-Cyclic diGMP; CAI-1; 12-Methyltetradecanoic acid; cis-11-Methyl-2-dodecenoic acid; AIP-1; CSP; AIP-2; AIP-3; AIP-4; AgrD1 peptide

Name of this pathway: Two-component system - Bradyrhizobium daqingense
KEGG pathway bdg02020
Class: Environmental Information Processing > Signal transduction

Two-component signal transduction systems enable bacteria to sense, respond, and adapt to changes in their environment or in their intracellular state. Each two-component system consists of a sensor protein-histidine kinase (HK) and a response regulator (RR). In the prototypical two-component pathway, the sensor HK phosphorylates its own conserved His residue in response to a signal(s) in the environment. Subsequently, the phosphoryl group of HK is transferred onto a specific Asp residue on the RR. The activated RR can then effect changes in cellular physiology, often by regulating gene expression. Two-component pathways thus often enable cells to sense and respond to stimuli by inducing changes in transcription.

## Related pathways
Oxidative phosphorylation; Peptidoglycan biosynthesis; Nitrogen metabolism; Bacterial chemotaxis; Flagellar assembly; Bacterial secretion system
